A KEGG organism pathway
Organism: Spongiibacter nanhainus (Prokaryotes > Bacteria > other Gammaproteobacteria > Spongiibacter)
Genes are placed on KEGG's reference pathway by orthology. The organism may not use every step.
Only part of this genome's gene assignments is listed here.

## Reaction sequence 1 (genes listed for only part of it)
1) GTP => 2,5-Diamino-6-(5-phospho-D-ribosylamino)pyrimidin-4(3H)-one. GTP + 4 H2O <=> Formate + 2,5-Diamino-6-(5-phospho-D-ribosylamino)pyrimidin-4(3H)-one + 2 Orthophosphate (R00425, EC 3.5.4.25). Catalysed by GTP cyclohydrolase II: ribA (I6N98_01790); 3,4-dihydroxy 2-butanone 4-phosphate synthase / GTP cyclohydrolase II: ribB (I6N98_01680).
2) 2,5-Diamino-6-(5-phospho-D-ribosylamino)pyrimidin-4(3H)-one => 5-Amino-6-(5'-phosphoribosylamino)uracil. 2,5-Diamino-6-(5-phospho-D-ribosylamino)pyrimidin-4(3H)-one + H2O <=> 5-Amino-6-(5'-phosphoribosylamino)uracil + Ammonia (R03459, EC 3.5.4.26). Catalysed by diaminohydroxyphosphoribosylaminopyrimidine deaminase / 5-amino-6-(5-phosphoribosylamino)uracil reductase: ribD (I6N98_01670).
3) 5-Amino-6-(5'-phosphoribosylamino)uracil => 5-Amino-6-(5'-phospho-D-ribitylamino)uracil. 5-Amino-6-(5'-phospho-D-ribitylamino)uracil + NADP+ <=> 5-Amino-6-(5'-phosphoribosylamino)uracil + NADPH + H+ (R03458, EC 1.1.1.193). Catalysed by diaminohydroxyphosphoribosylaminopyrimidine deaminase / 5-amino-6-(5-phosphoribosylamino)uracil reductase: ribD.
4) 5-Amino-6-(5'-phospho-D-ribitylamino)uracil => 5-Amino-6-(1-D-ribitylamino)uracil. 5-Amino-6-(5'-phospho-D-ribitylamino)uracil + H2O <=> 5-Amino-6-(1-D-ribitylamino)uracil + Orthophosphate (R07280, EC 3.1.3.104). Catalysed by FMN hydrolase / 5-amino-6-(5-phospho-D-ribitylamino)uracil phosphatase: I6N98_17265.
5) New starting compound: D-Ribulose 5-phosphate => L-3,4-Dihydroxybutan-2-one 4-phosphate. D-Ribulose 5-phosphate <=> L-3,4-Dihydroxybutan-2-one 4-phosphate + Formate (R07281, EC 4.1.99.12). Catalysed by 3,4-dihydroxy 2-butanone 4-phosphate synthase / GTP cyclohydrolase II: ribB.
6) 5-Amino-6-(1-D-ribitylamino)uracil + L-3,4-Dihydroxybutan-2-one 4-phosphate => 6,7-Dimethyl-8-(D-ribityl)lumazine. 5-Amino-6-(1-D-ribitylamino)uracil + L-3,4-Dihydroxybutan-2-one 4-phosphate <=> 6,7-Dimethyl-8-(D-ribityl)lumazine + 2 H2O + Orthophosphate (R04457, EC 2.5.1.78). Catalysed by 6,7-dimethyl-8-ribityllumazine synthase: ribE (I6N98_01685).
7) 6,7-Dimethyl-8-(D-ribityl)lumazine => Riboflavin. Reaction R00066.
8) Riboflavin => FMN. ATP + Riboflavin <=> ADP + FMN (R00549, EC 2.7.1.26). Catalysed by riboflavin kinase / FMN adenylyltransferase: ribF (I6N98_11680).
9) FMN => FAD. ATP + FMN <=> Diphosphate + FAD (R00161, EC 2.7.7.2). Catalysed by riboflavin kinase / FMN adenylyltransferase: ribF.

## Further reactions
FMN => Riboflavin. FMN + H2O <=> Riboflavin + Orthophosphate (R00548, EC 3.1.3.102). Catalysed by FMN hydrolase / 5-amino-6-(5-phospho-D-ribitylamino)uracil phosphatase: I6N98_17265.
FMN => Reduced FMN. Reduced FMN + NAD+ <=> FMN + NADH + H+ (R05705, EC 1.5.1.36). Catalysed by 4-hydroxyphenylacetate 3-hydroxylase, reductase component: I6N98_13285.
Reduced FMN => Dimethylbenzimidazole. Reduced FMN + Oxygen <=> Dimethylbenzimidazole + D-Erythrose 4-phosphate + H2O (R09083, EC 1.13.11.79). Catalysed by 5,6-dimethylbenzimidazole synthase: bluB (I6N98_11875).
Dimethylallyl phosphate + Reduced FMN => Prenylated FMNH2. Dimethylallyl phosphate + Reduced FMN <=> Prenylated FMNH2 + Orthophosphate (R11225, EC 2.5.1.129). Catalysed by flavin prenyltransferase: I6N98_03215.
Riboflavin => Reduced riboflavin. Reduced riboflavin + NAD+ <=> Riboflavin + NADH + H+ (R09750, EC 1.5.1.36). Catalysed by 4-hydroxyphenylacetate 3-hydroxylase, reductase component: I6N98_13285.
FAD => FADH2. FADH2 + NAD+ <=> FAD + NADH + H+ (R09748, EC 1.5.1.36). Catalysed by 4-hydroxyphenylacetate 3-hydroxylase, reductase component: I6N98_13285.

The pathway described above: Riboflavin metabolism - Spongiibacter nanhainus
KEGG pathway snan00740
Class: Metabolism > Metabolism of cofactors and vitamins

## Modules complete in this genome
Riboflavin biosynthesis, plants and bacteria, GTP => riboflavin/FMN/FAD (M00125)
